Pyrimidine metabolism - Petrimonas mucosa
KEGG pathway pmuc00240
Organism: Petrimonas mucosa (Prokaryotes > Bacteria > Bacteroidota > Petrimonas)
The steps and any description are KEGG's general ones. This genome's genes are matched to them by orthology.
Class: Metabolism > Nucleotide metabolism

Pyrimidine ribonucleotide biosynthesis, UMP => UDP/UTP,CDP/CTP (module M00052, complete in this genome)
(1) UMP <=> UDP. ATP + UMP <=> ADP + UDP (R00158, EC 2.7.4.22). Catalysed by uridylate kinase: pyrH (ING2E5A_0930).
(2) UDP <=> UTP. ATP + UDP <=> ADP + UTP (R00156, EC 2.7.4.6). Catalysed by nucleoside-diphosphate kinase: ndk (ING2E5A_2785).
(3) UTP => CTP. ATP + UTP + Ammonia <=> ADP + Orthophosphate + CTP (R00571, EC 6.3.4.2). Catalysed by CTP synthase: pyrG (ING2E5A_2382). Alternatively: ATP + UTP + L-Glutamine + H2O <=> ADP + Orthophosphate + CTP + L-Glutamate (R00573, EC 6.3.4.2). Catalysed by CTP synthase: pyrG.
(4) CTP <=> CDP. ATP + CDP <=> ADP + CTP (R00570, EC 2.7.4.6). Catalysed by nucleoside-diphosphate kinase: ndk.

De novo pyrimidine biosynthesis, glutamine (+ PRPP) => UMP (module M00051, partly present)
(1) L-Glutamine => Carbamoyl phosphate. 2 ATP + L-Glutamine + HCO3- + H2O <=> 2 ADP + Orthophosphate + L-Glutamate + Carbamoyl phosphate (R00575, EC 6.3.5.5). Catalysed by carbamoyl-phosphate synthase large subunit: pyr1-3 (ING2E5A_1629).
(2) Carbamoyl phosphate => N-Carbamoyl-L-aspartate. Carbamoyl phosphate + L-Aspartate <=> Orthophosphate + N-Carbamoyl-L-aspartate (R01397, EC 2.1.3.2). Catalysed by aspartate carbamoyltransferase catalytic subunit: pyrB (ING2E5A_1797); aspartate carbamoyltransferase regulatory subunit: pyrI (ING2E5A_1798).
(3) N-Carbamoyl-L-aspartate <=> (S)-Dihydroorotate. (S)-Dihydroorotate + H2O <=> N-Carbamoyl-L-aspartate (R01993, EC 3.5.2.3). Catalysed by dihydroorotase: pyrC (ING2E5A_2092).
(4) (S)-Dihydroorotate <=> Orotate. (S)-Dihydroorotate + Fumarate <=> Orotate + Succinate (R01867, EC 1.3.98.1). Catalysed by dihydroorotate dehydrogenase (fumarate): URA1 (ING2E5A_0046), pyrD1 (ING2E5A_0807), pyrD5 (ING2E5A_2689). Alternatively: (S)-Dihydroorotate + NAD+ <=> Orotate + H+ + NADH (R01869, EC 1.3.1.14). Catalysed by dihydroorotate dehydrogenase electron transfer subunit: pyrK (ING2E5A_1708); dihydroorotate dehydrogenase (NAD+) catalytic subunit: pyrD3 (ING2E5A_1707).
(5) Orotate + 5-Phospho-alpha-D-ribose 1-diphosphate <=> Orotidine 5'-phosphate. Orotidine 5'-phosphate + Diphosphate <=> Orotate + 5-Phospho-alpha-D-ribose 1-diphosphate (R01870, EC 2.4.2.10). Catalysed by orotate phosphoribosyltransferase: pyrE (ING2E5A_0492).
(6) Orotidine 5'-phosphate => UMP. Orotidine 5'-phosphate <=> UMP + CO2 (R00965, EC 4.1.1.23). Catalysed by orotidine-5'-phosphate decarboxylase: pyrF (ING2E5A_1684).

Pyrimidine deoxyribonucleotide biosynthesis, UDP => dTTP (module M00938, partly present)
(1) UDP => dUDP. dUDP + Thioredoxin disulfide + H2O <=> Thioredoxin + UDP (R02018, EC 1.17.4.1). Catalysed by ribonucleoside-diphosphate reductase alpha chain: ING2E5A_1753.
(2) dUDP <=> dUTP. ATP + dUDP <=> ADP + dUTP (R02331, EC 2.7.4.6). Catalysed by nucleoside-diphosphate kinase: ndk.
(3) dUTP => dUMP. dUTP + H2O <=> dUMP + Diphosphate (R02100, EC 3.6.1.23). Catalysed by dUTP diphosphatase: dut (ING2E5A_0617).
(4) dUMP => dTMP. dUMP + 5,10-Methylenetetrahydrofolate <=> Dihydrofolate + dTMP (R02101, EC 2.1.1.45). Catalysed by thymidylate synthase: thyA (ING2E5A_1812).
(5) dTMP => dTDP. Reaction R02094. No gene is listed for this step.
(6) dTDP <=> dTTP. ATP + dTDP <=> ADP + dTTP (R02093, EC 2.7.4.6). Catalysed by nucleoside-diphosphate kinase: ndk.

Deoxyribonucleotide biosynthesis, ADP/GDP/CDP/UDP => dATP/dGTP/dCTP/dUTP (module M00053, partly present)
(1) ADP => dADP. dADP + Thioredoxin disulfide + H2O <=> Thioredoxin + ADP (R02017, EC 1.17.4.1). Catalysed by ribonucleoside-diphosphate reductase alpha chain: ING2E5A_1753.
(2) dADP => dATP. ATP + dADP <=> ADP + dATP (R01137, EC 2.7.4.6). Catalysed by nucleoside-diphosphate kinase: ndk.
(3) New starting compound: GDP => dGDP. dGDP + Thioredoxin disulfide + H2O <=> GDP + Thioredoxin (R02019, EC 1.17.4.1). Catalysed by ribonucleoside-diphosphate reductase alpha chain: ING2E5A_1753.
(4) dGDP => dGTP. ATP + dGDP <=> ADP + dGTP (R01857, EC 2.7.4.6). Catalysed by nucleoside-diphosphate kinase: ndk.
(5) New starting compound: CDP => dCDP. dCDP + Thioredoxin disulfide + H2O <=> Thioredoxin + CDP (R02024, EC 1.17.4.1). Catalysed by ribonucleoside-diphosphate reductase alpha chain: ING2E5A_1753.
(6) dCDP <=> dCTP. ATP + dCDP <=> ADP + dCTP (R02326, EC 2.7.4.6). Catalysed by nucleoside-diphosphate kinase: ndk.
(7) New starting compound: UDP => dUDP. Reaction R02018 (ING2E5A_1753), as in step 1 of module M00938.
(8) dUDP <=> dUTP. Reaction R02331 (ndk), as in step 2 of module M00938.

Further reactions
- 3-Oxopropanoate => 3-Hydroxypropanoate. 3-Hydroxypropanoate + NADP+ <=> 3-Oxopropanoate + NADPH + H+ (R09289, EC 1.1.1.-). Catalysed by 3-hydroxy acid dehydrogenase / malonic semialdehyde reductase: ING2E5A_2011.
- Uracil => UMP. UMP + Diphosphate <=> Uracil + 5-Phospho-alpha-D-ribose 1-diphosphate (R00966, EC 2.4.2.9). Catalysed by uracil phosphoribosyltransferase: upp (ING2E5A_0388).
- UMP => Uridine. UMP + H2O <=> Uridine + Orthophosphate (R00963, EC 3.1.3.5). Catalysed by 5'-nucleotidase: Nt5c1a3 (ING2E5A_0575), ING2E5A_1766; 5'/3'-nucleotidase: surE (ING2E5A_0693).
- Uridine => UMP. ATP + Uridine <=> ADP + UMP (R00964, EC 2.7.1.48). Catalysed by uridine kinase: udk (ING2E5A_1831), thrS_3 (ING2E5A_2080).
- Uridine => UMP. UTP + Uridine <=> UDP + UMP (R00967). Catalysed by uridine kinase: udk, thrS_3.
- Uridine => UMP. GTP + Uridine <=> GDP + UMP (R00968, EC 2.7.1.48). Catalysed by uridine kinase: udk, thrS_3.
- Uridine => UMP. ITP + Uridine <=> IDP + UMP (R00970). Catalysed by uridine kinase: udk, thrS_3.
- Uridine <=> Uracil. Uridine + Orthophosphate <=> Uracil + alpha-D-Ribose 1-phosphate (R01876, EC 2.4.2.3). Catalysed by uridine phosphorylase: ING2E5A_0625.
- Uridine => UMP. dGTP + Uridine <=> dGDP + UMP (R01880). Catalysed by uridine kinase: udk, thrS_3.
- Uridine => UMP. dTTP + Uridine <=> dTDP + UMP (R02097). Catalysed by uridine kinase: udk, thrS_3.
- Uridine => UMP. dCTP + Uridine <=> dCDP + UMP (R02327). Catalysed by uridine kinase: udk, thrS_3.
- Uridine => UMP. dUTP + Uridine <=> dUDP + UMP (R02332). Catalysed by uridine kinase: udk, thrS_3.
- dUMP => Deoxyuridine. dUMP + H2O <=> Deoxyuridine + Orthophosphate (R02102, EC 3.1.3.5). Catalysed by 5'-nucleotidase: Nt5c1a3, ING2E5A_1766; 5'/3'-nucleotidase: surE.
- Deoxyuridine => dUMP. ATP + Deoxyuridine <=> ADP + dUMP (R02099, EC 2.7.1.21). Catalysed by thymidine kinase: tdk (ING2E5A_2446).
- Deoxyuridine <=> Uracil. Deoxyuridine + Orthophosphate <=> Uracil + 2-Deoxy-D-ribose 1-phosphate (R02484, EC 2.4.2.3). Catalysed by uridine phosphorylase: ING2E5A_0625.
- dTMP => Thymidine. dTMP + H2O <=> Thymidine + Orthophosphate (R01569, EC 3.1.3.5). Catalysed by 5'-nucleotidase: Nt5c1a3, ING2E5A_1766; 5'/3'-nucleotidase: surE.
- Thymidine => dTMP. ATP + Thymidine <=> ADP + dTMP (R01567, EC 2.7.1.21). Catalysed by thymidine kinase: tdk.
- dTTP => dTMP. dTTP + H2O <=> dTMP + Diphosphate (R11323, EC 3.6.1.-). Catalysed by nucleoside triphosphate pyrophosphatase: ING2E5A_3056.
- UTP => UMP. UTP + H2O <=> UMP + Diphosphate (R00662, EC 3.6.1.-). Catalysed by nucleoside triphosphate pyrophosphatase: ING2E5A_3056.
- UTP => dUTP. UTP + Formate <=> dUTP + CO2 + H2O (R11635, EC 1.1.98.6). Catalysed by ribonucleoside-triphosphate reductase (formate): ING2E5A_1550.
- CTP => CMP. CTP + H2O <=> CMP + Diphosphate (R00515, EC 3.6.1.-). Catalysed by nucleoside triphosphate pyrophosphatase: ING2E5A_3056.
- Cytidine => CMP. ATP + Cytidine <=> ADP + CMP (R00513, EC 2.7.1.48). Catalysed by uridine kinase: udk, thrS_3.
- CMP => Cytidine. CMP + H2O <=> Cytidine + Orthophosphate (R00511, EC 3.1.3.5). Catalysed by 5'-nucleotidase: Nt5c1a3, ING2E5A_1766; 5'/3'-nucleotidase: surE.
- Cytidine => CMP. UTP + Cytidine <=> UDP + CMP (R00516). Catalysed by uridine kinase: udk, thrS_3.
- CMP <=> CDP. ATP + CMP <=> ADP + CDP (R00512, EC 2.7.4.25). Catalysed by CMP/dCMP kinase: cmk (ING2E5A_1049).
- dCMP => dUMP. dCMP + H2O <=> dUMP + Ammonia (R01663, EC 3.5.4.12). Catalysed by dCMP deaminase: comEB (ING2E5A_0547).
- dCMP => Deoxycytidine. dCMP + H2O <=> Deoxycytidine + Orthophosphate (R01664, EC 3.1.3.5). Catalysed by 5'-nucleotidase: Nt5c1a3, ING2E5A_1766; 5'/3'-nucleotidase: surE.
- dCMP <=> dCDP. ATP + dCMP <=> ADP + dCDP (R01665, EC 2.7.4.25). Catalysed by CMP/dCMP kinase: cmk.
- 2'-Deoxy-5-hydroxymethylcytidine-5'-diphosphate => 2'-Deoxy-5-hydroxymethylcytidine-5'-triphosphate. 2'-Deoxy-5-hydroxymethylcytidine-5'-diphosphate + ATP <=> 2'-Deoxy-5-hydroxymethylcytidine-5'-triphosphate + ADP (R00139, EC 2.7.4.6). Catalysed by nucleoside-diphosphate kinase: ndk.
- Deoxycytidine => Deoxyuridine. Deoxycytidine + H2O <=> Deoxyuridine + Ammonia (R02485, EC 3.5.4.5). Catalysed by cytidine deaminase: cdd (ING2E5A_1317).
- Cytidine => CMP. GTP + Cytidine <=> GDP + CMP (R00517, EC 2.7.1.48). Catalysed by uridine kinase: udk, thrS_3.
- Cytidine => CMP. dATP + Cytidine <=> dADP + CMP (R01548). Catalysed by uridine kinase: udk, thrS_3.
- Cytidine => Uridine. Cytidine + H2O <=> Uridine + Ammonia (R01878, EC 3.5.4.5). Catalysed by cytidine deaminase: cdd.
- Cytidine => CMP. dGTP + Cytidine <=> dGDP + CMP (R02091). Catalysed by uridine kinase: udk, thrS_3.
- Cytidine => CMP. dCTP + Cytidine <=> dCDP + CMP (R02371). Catalysed by uridine kinase: udk, thrS_3.
- Cytidine => CMP. dUTP + Cytidine <=> dUDP + CMP (R02372). Catalysed by uridine kinase: udk, thrS_3.
- CTP => dCTP. CTP + Formate <=> dCTP + CO2 + H2O (R11636, EC 1.1.98.6). Catalysed by ribonucleoside-triphosphate reductase (formate): ING2E5A_1550.
- 3'-UMP => Uridine. 3'-UMP + H2O <=> Uridine + Orthophosphate (R01877, EC 3.1.3.6). Catalysed by 5'/3'-nucleotidase: surE.
- 3'-CMP => Cytidine. 3'-CMP + H2O <=> Cytidine + Orthophosphate (R02370, EC 3.1.3.6). Catalysed by 5'/3'-nucleotidase: surE.

Modules complete in this genome
- Pyrimidine ribonucleotide biosynthesis, UMP => UDP/UTP,CDP/CTP (M00052)
